Carbohydrate metabolism > starch metabolism
Eragrostis curvula, MapMan bin assignment (PLAZA 5.0)

Identifier: 3.2
Parent bin: Carbohydrate metabolism
Child terms with annotated genes: Carbohydrate metabolism > starch metabolism > granule initiation (6); Carbohydrate metabolism > starch metabolism > biosynthesis (33); Carbohydrate metabolism > starch metabolism > degradation (40)

Carbohydrate metabolism > starch metabolism > granule initiation (6):
EJB05_05147, EJB05_31142, EJB05_33188, EJB05_33194, EJB05_52534, EJB05_54529

Carbohydrate metabolism > starch metabolism > biosynthesis (33):
EJB05_46084, EJB05_45546, EJB05_43381, EJB05_45544, EJB05_36695, EJB05_09583, EJB05_04673, EJB05_42496, EJB05_44233, EJB05_35415, EJB05_46094, EJB05_13309, EJB05_38356, EJB05_49905, EJB05_51984, EJB05_31153, EJB05_43368, EJB05_04692, EJB05_48292, EJB05_40896, EJB05_22946, EJB05_25328, EJB05_46461, EJB05_49719, EJB05_44198,
EJB05_38132, EJB05_12876, EJB05_31082, EJB05_53431, EJB05_20018, EJB05_21483, EJB05_22245, EJB05_38250

Carbohydrate metabolism > starch metabolism > degradation (40):
EJB05_20165 EJB05_11098 EJB05_50090 EJB05_52066 EJB05_49585 EJB05_12091 EJB05_44108 EJB05_49940 EJB05_01972 EJB05_44798 EJB05_43314 EJB05_56712 EJB05_06685 EJB05_23342 EJB05_20158 EJB05_04397 EJB05_17209 EJB05_08125 EJB05_39419 EJB05_08045 EJB05_57280 EJB05_32046 EJB05_50140 EJB05_12096 EJB05_49702
EJB05_40977 EJB05_53444 EJB05_43309 EJB05_48732 EJB05_31750 EJB05_21855 EJB05_12089 EJB05_44793 EJB05_38158 EJB05_10672 EJB05_12097 EJB05_47148 EJB05_22059 EJB05_48728 EJB05_18406
